L-threonine biosynthesis in Sphingomonas desiccabilis

Class: Amino-acid biosynthesis. Proteins placed by automatic annotation (unreviewed entries).

Sub-pathway: L-threonine from L-aspartate
Step 1 of 5: aspartate kinase (EC 2.7.2.4). Genes: EO081_14380 (A0A4V1QNR9)
  L-aspartate + ATP = 4-phospho-L-aspartate + ADP [RHEA:23776]
Step 2 of 5: aspartate-semialdehyde dehydrogenase (EC 1.2.1.11). Genes: asd (EO081_02540, A0A4Q2IZ24)
  L-aspartate 4-semialdehyde + phosphate + NADP(+) = 4-phospho-L-aspartate + NADPH + H(+) [RHEA:24284]
Step 4 of 5: homoserine kinase (EC 2.7.1.39). Genes: thrB (EO081_10850, A0A4Q2ITK6)
  L-homoserine + ATP = O-phospho-L-homoserine + ADP + H(+) [RHEA:13985]
Step 5 of 5: threonine synthase (EC 4.2.3.1). Genes: EO081_15615 (A0A4Q2IR63)
  O-phospho-L-homoserine + H2O = L-threonine + phosphate [RHEA:10840]

Not placed at a step:
Other members. Genes: EO081_00130 (A0A4Q2IYW9)
